retinol biosynthesis

Organism: Homo sapiens
Source: HumanCyc (gene list; steps from MetaCyc)
The source copy stores no step order; order and directions below are inferred from shared metabolites.

Reactions in order:
1. β-carotene + dioxygen => 2 all-trans-retinal (EC 1.13.11.63; RXN-13374)
   enzyme: β,β-carotene 15,15'-dioxygenase, encoded by BCO1; cofactors: Fe2+
2. all-trans-retinal + NADPH + H+ <=> all-trans-retinol + NADP+ (EC 1.1.1.300; RXN-10841)
   enzyme: all-trans-retinol dehydrogenase, encoded by RDH12, RDH10, DHRS9
   enzyme: NADP-retinol dehydrogenase, encoded by DHRS3; located in membrane
   enzyme: all-trans-retinol dehydrogenase (NADP), encoded by RDH8; located in plasma membrane (sensu Animalia)
   enzyme: all-trans-retinol dehydrogenase (NADP), encoded by RDH11; located in endoplasmic reticulum membrane
3. a dietary all-trans-retinyl ester + H2O => all-trans-retinol + a fatty acid + H+ (EC 3.1.1.3; RXN-12579)
   enzyme: all-trans-retinyl ester hydrolase, encoded by PNLIP; located in extracellular space
4. all-trans-retinol + a cellular-retinol-binding protein => an all-trans retinol-[cellular-retinol-binding-protein] (RXN-12548)
   enzyme: cellular retinol-binding protein, encoded by RBP1, RBP2
   follows step 2, 6, 5
5. an all-trans retinol-[cellular-retinol-binding-protein] + a phosphatidylcholine <=> a cellular-retinol-binding protein + an all-trans-retinyl ester + a 1-lysophosphatidylcholine (EC 2.3.1.135; 2.3.1.135-RXN)
   enzyme: lecithin:all-trans retinol acyltransferase, encoded by LRAT
6. an all-trans-retinyl ester + H2O => all-trans-retinol + a fatty acid + H+ (EC 3.1.1.1; RXN-12575)
   enzyme: all-trans-retinyl-ester hydrolase, encoded by CES1; located in extracellular space, endoplasmic reticulum
7. all-trans-retinol + a plasma retinol-binding protein <=> an all-trans-retinol-(plasma-retinol-binding-protein) (RXN-12549)
   enzyme: plasma retinol-binding protein, encoded by RBP4; located in extracellular space
   follows step 2, 3

Genes (20): BCO1, RDH12, DHRS3, RDH8, RDH10, DHRS9, RDH11, PNLIP, RBP1, RBP2, LRAT, CES1, RBP4, AKR1B10, CES2, CES4A, CES5A, DHRS4, RBP5, RDH14

Identifier: PWY-6857
Synonyms: vitamin A biosynthesis; retinal biosynthesis; retinoid biosynthesis
Pathway class: Vitamin A Biosynthesis
Expected taxonomic range: Metazoa
References: PMID 7683727, 18805086, 17495912, 18979213, 15767260, 9932510

Summary (from the reference record of this pathway):
General Background

Vitamin A is the name given to a family of related compounds from the retinoid group, including all-trans forms such as all-trans-retinol, all-trans-retinal and all-trans-retinoate, cis forms such as 11-cis-retinol, 11-cis-retinal, 9-cis-retinoate and 13-cis-retinoate, and retinyl esters such as all-trans-retinyl palmitate. Structurally, all retinoids possess a β-ionone ring and a polyunsaturated side chain, with either an alcohol, aldehyde, a carboxylic acid group or an ester group. The side chain is composed of two isoprenoid units, with a series of conjugated double bonds which may exist in trans- or cis-configuration.

Vitamin A compounds have many important and diverse functions throughout the body including roles in vision, regulation of cell proliferation and differentiation, growth of bone tissue, immune function, and activation of tumor suppressor genes.

Animals can not synthesize vitamin A de novo and require a dietary supplement. Carnivorous vertebrate animals can obtain it directly from dietary meat, in the form of retinyl-esters. Vegetarian animals produce retinal from one of four carotenoids: all-trans-β-carotene, β-cryptoxanthin, α-carotene, and γ-carotene, which they must obtain from plants or other photosynthetic organisms [PMID 18979213].

11-cis-retinal is a polyene chromophore, and when bound to opsin proteins it forms the chemical basis of animal vision (see pathway the visual cycle I (vertebrates)). Some microorganisms utilize a similar system in which various cis forms of retinal bound to proteins called type 1 rhodopsins allow them to convert light into metabolic energy.

All-trans retinoate is the vitamin A form that mediates the functions required for growth and development. During early embryonic development, retinoate generated in a specific region of the embryo helps determine position along the embryonic anterior/posterior axis by serving as an intercellular signaling molecule that guides development of the posterior portion of the embryo [PMID 18805086]. It acts through Hox genes, which ultimately control anterior/posterior patterning in early developmental stages [PMID 17495912]. In the adult, retinoate is responsible for most of the activity of vitamin A (see retinoate biosynthesis I).

Retinoid-Binding Proteins

Due to the insolubility of retinoids, they are bound within the cell (or plasma) to specialized binding proteins. The sequestration of retinoids inside high-affinity binding-proteins increases their solubility, protects them from unfettered metabolism, and facilitates their transportation within the body, while still allowing access to the enzymes that metabolize them (e.g. the formation of retinyl esters) [PMID 7683727, 9932510]. Several retinoid-binding proteins exist. The cellular-retinol binding proteins (encoded by RBP1 and RBP2) bind free retinol within the cell, and continue to bind it even after it has been oxidized to retinal. RBP2 is expressed only in the small intestine, where it is involved in binding the retinol freshly obtained from dietary input. RBP1 is the main retinoid-binding protein in other cells, and also serves an a sensor for retinol availability, modulating activity of several retinol-metabolizing enzymes. The interphotoreceptor retinoid-binding protein, encoded by RBP3, shuttles retinoids between the pigment epithelium and the visual pigments in the photoreceptor cells of the retina. The plasma retinol-binding protein (RBP4) delivers retinol form liver storage to the peripheral tissues. The retinaldehyde-binding protein 1 (RLBP1) binds different forms of retinal and is essential for the proper function of both rod and cone photoreceptors.

Initial Synthesis of all-trans-retinol

There are two dietary inputs of retinoids. Ingested retinyl-esters are broken in the intestine into all-trans-retinol, which is immediately bound to a cellular-retinol-binding protein. Ingested carotenoids are processed by β,β-carotene 15,15'-monooxygenase into all-trans-retinal, which is reduced to all-trans-retinol by several dehydrogenases and processed in the same way.

Storage

After binding to a cellular-retinol-binding protein, all-trans-retinol is esterified by lecithin retinol acyltransferase (LRAT) with long chain fatty acids, primarily palmitate, to form retinyl esters that are incorporated into the hydrophobic core of chylomicrons (large lipoprotein particles that transport dietary lipids from the intestines to other locations in the body). The chylomicrons are secreted into the lymph and ultimately enter the blood via the thoracic and other lymphatic ducts. Chylomicron remnants are taken up by the liver and the retinyl esters are stored. When needed, these esters are hydrolyzed to regenerate the retinol.

Regeneration

When the concentration of retinoids falls, the retinyl esters in the liver are hydrolyzed by neutral and acid retinyl ester hydrolases, such as liver carboxylesterase 1 monomer (CES1), releasing all-trans-retinol [PMID 15767260]. The retinol is transferred to the endoplasmic reticulum (ER), where it binds to plasma retinol-binding protein (RBP4) and is secreted into the circulation as an all-trans-retinol-(plasma-retinol-binding-protein) complex.

Utilization

All-trans-retinol is utilized mostly for production of 11-cis-retinal and all-trans-retinoate. These processes are described in the visual cycle I (vertebrates) and retinoate biosynthesis I pathways.
